Efferocytosis - Kwoniella dendrophila
KEGG pathway kep04148
Organism: Kwoniella dendrophila (Eukaryotes > Fungi > Basidiomycetes > Tremellomycetes)
Derived from the reference map by orthology, which does not show that the pathway is active here.
Class: Cellular Processes > Transport and catabolism

Interactions and regulation (reference wiring, genes placed by orthology):
L201_004120 binds L201_003357.
L201_004120 changes state to Phosphatidylserine.
L201_002385 inhibits L201_008054/L201_008122.
L201_008054/L201_008122 indirectly induces expression of L201_002607.
L201_001130/L201_004882 changes state to L-Arginine.
L201_003319 group (L201_003319, L201_000099, L201_002689, L201_007909, L201_002980, L201_006708) binds L201_000704.

Genes:
L201_007915 (91098583): ubiquinol-cytochrome c reductase iron-sulfur subunit [K00411; EC 7.1.1.8]
L201_001963 (91092635): lysosomal acid lipase/cholesteryl ester hydrolase [K01052; EC 3.1.1.13]
L201_005391 (91096061): arginase [K01476; EC 3.5.3.1]
L201_001067 (91091739): ornithine decarboxylase [K01581; EC 4.1.1.17]
L201_008054 (91098722): mitogen-activated protein kinase 1/3 [K04371; EC 2.7.11.24]
L201_008122 (91098790): mitogen-activated protein kinase 1/3 [K04371; EC 2.7.11.24]
L201_001095 (91091767): Ras-related C3 botulinum toxin substrate 1 [K04392]
L201_007515 (91098183): Ras-related C3 botulinum toxin substrate 1 [K04392]
L201_002836 (91093507): p38 MAP kinase [K04441; EC 2.7.11.24]
L201_002385 (91093057): dual specificity protein phosphatase [K04459; EC 3.1.3.16, 3.1.3.48]
L201_003488 (91094158): sphingosine kinase [K04718; EC 2.7.1.91]
L201_002607 (91093279): P-type Ca2+ transporter type 2A [K05853; EC 7.2.2.10]
L201_001268 (91091940): MFS transporter, SP family, solute carrier family 2 (facilitated glucose transporter), member 1 [K07299]
L201_000704 (91091376): Ras-related protein Rab-7A [K07897; EC 3.6.5.2]
L201_006018 (91096688): engulfment and cell motility protein 1 [K12366]
L201_004120 (91094790): phospholipid-transporting ATPase [K14802; EC 7.6.2.1]
L201_004370 (91095040): vacuolar protein sorting-associated protein 3 [K20177]
L201_006296 (91096965): vacuolar protein sorting-associated protein 8 [K20178]
L201_003319 (91093989): vacuolar protein sorting-associated protein 11 [K20179]
L201_000099 (91090771): vacuolar protein sorting-associated protein 16 [K20180]
L201_002689 (91093361): vacuolar protein sorting-associated protein 18 [K20181]
L201_007909 (91098577): vacuolar protein sorting-associated protein 33A [K20182]
L201_002980 (91093651): Vam6/Vps39-like protein vacuolar protein sorting-associated protein 39 [K20183]
L201_006708 (91097377): vacuolar protein sorting-associated protein 41 [K20184]
L201_001130 (91091802): solute carrier family 66 (lysosomal lysine-arginine transporter), member 1 [K23678]
L201_004882 (91095552): solute carrier family 66 (lysosomal lysine-arginine transporter), member 1 [K23678]
L201_003357 (91094027): cell cycle control protein 50 [K26935]
